Reactions with no subsystem in Hymenobacter psychrophilus CGMCC 1 8975
Subsystem of EMBL GEMs Hymenobacter psychrophilus CGMCC 1 8975, a genome-scale metabolic model of Hymenobacter psychrophilus CGMCC 1 8975. It holds 13 reactions and 8 genes.

- Arsenate + Reduced thioredoxin -> Arsenite + H2O + Oxidized thioredoxin in the cytosol. Arsenate reductase (thioredoxin) (EC 1.20.4.4), encoded by WP_092737880.1.
- L-Glutamate + Mercaptopyruvate -> 2-Oxoglutarate + L-Cysteine in the cytosol. Cysteine transaminase irreversible (EC 2.6.1.3), encoded by WP_092737062.1.
- 2 Reduced glutathione + S-Sulfo-L-cysteine <-> L-Cysteine + Oxidized glutathione + H+ + Sulfite in the cytosol. SCYSSL, no gene assigned.
- 0.000215957 10-Formyltetrahydrofolate + 0.497466 L-Alanine + 0.000215957 S-Adenosyl-L-methionine + 0.286451 L-Arginine + 0.233442 L-Asparagine + 0.233442 L-Aspartate + 52.4155 ATP + 0.00504062 Calcium + 0.00504062 Chloride + 0.000557809 Coenzyme A + 9.68419e-05 Co2+ + 0.129292 CTP + 0.000686609 Cu2+ + 0.0886878 L-Cysteine + 0.0253397 DATP + 0.0261638 DCTP + 0.0261638 DGTP + 0.0253397 DTTP + 0.000215957 Flavin adenine dinucleotide oxidized + 0.00650293 Fe2+ + 0.00756142 Fe3+ + 0.254849 L-Glutamine + 0.254849 L-Glutamate + 0.59329 Glycine + 0.208303 GTP + 47.0666 H2O + 0.0917461 L-Histidine + 0.281354 L-Isoleucine + 0.189029 Potassium + 0.436303 L-Leucine + 0.332324 L-Lysine + 0.148832 L-Methionine + 0.00840103 Magnesium + 0.000215957 5,10-Methylenetetrahydrofolate + 0.000669178 Mn2+ + 9.68419e-05 Menaquinol 8 + 0.00177318 Nicotinamide adenine dinucleotide + 0.000432883 Nicotinamide adenine dinucleotide phosphate + 0.179414 L-Phenylalanine + 0.214074 L-Proline + 0.000215957 Pyridoxal 5'-phosphate + 0.000215957 Riboflavin + 0.208977 L-Serine + 0.004201 Sulfate + 0.000215957 5,6,7,8-Tetrahydrofolate + 0.000215957 Thiamine diphosphate + 0.245675 L-Threonine + 0.0550478 L-Tryptophan + 0.133541 L-Tyrosine + 0.0968419 Undecaprenyl-diphospho-N-acetylmuramoyl-(N-acetylglucosamine)-L-ala-D-glu-meso-2,6-diaminopimeloyl-D-ala-D-ala + 0.139553 UTP + 0.409798 L-Valine + 0.000330231 Zinc -> 52.2462 ADP + 52.2462 H+ + 52.242 Phosphate + 0.749462 Diphosphate in the cytosol. Biomass reaction, no gene assigned.
- L-Homocysteine + L-Serine -> H2O + L Cystathionine in the cytosol. Cystathionine b synthase, no gene assigned.
- H2O + L Cystathionine -> 2-Oxobutanoate + L-Cysteine + Ammonium in the cytosol. Cystathionine g lyase, encoded by WP_092742310.1.
- (S)-3-Hydroxydodecanoyl-CoA <-> H2O + Trans Dodec 2 enoyl CoA in the cytosol. 3 hydroxyacyl CoA dehydratase  3 hydroxydodecanoyl CoA, no gene assigned.
- Acetoacetyl-CoA + H+ + Nicotinamide adenine dinucleotide - reduced <-> Nicotinamide adenine dinucleotide + S 3 Hydroxybutyryl CoA in the cytosol. 3 hydroxyacyl CoA dehydrogenase  acetoacetyl CoA, encoded by WP_092737697.1 or WP_092742896.1.
- S 3 Hydroxybutyryl CoA <-> Crotonoyl-CoA + H2O in the cytosol. 3 hydroxyacyl CoA dehydratase  3 hydroxybutanoyl CoA, no gene assigned.
- 5-Formamido-1-(5-phospho-D-ribosyl)imidazole-4-carboxamide -> H2O + IMP in the cytosol. IMP cyclohydrolase (EC 3.5.4.10), encoded by WP_092741176.1.
- Nicotinate D-ribonucleotide + Diphosphate <-> H+ + Nicotinate + 5-Phospho-alpha-D-ribose 1-diphosphate in the cytosol. Nicotinate phosphoribosyltransferase, no gene assigned.
- 3-Phospho-D-glyceroyl phosphate + ADP <-> 3-Phospho-D-glycerate + ATP in the cytosol. Phosphoglycerate kinase, encoded by WP_092738281.1.
- 3-Phospho-D-glycerate <-> D-Glycerate 2-phosphate in the cytosol. Phosphoglycerate mutase (EC 5.4.2.12), encoded by WP_092740075.1.

Genes: WP_092737880.1, WP_092737062.1, WP_092742310.1, WP_092737697.1, WP_092742896.1, WP_092741176.1, WP_092738281.1, WP_092740075.1